Inositol phosphate metabolism - Enterococcus faecium Aus0085
KEGG pathway efau00562
Organism: Enterococcus faecium Aus0085 (Prokaryotes > Bacteria > Bacilli > Enterococcus)
The steps and any description are KEGG's general ones. This genome's genes are matched to them by orthology.
Class: Metabolism > Carbohydrate metabolism

Reactions
1D-myo-Inositol 3-phosphate => myo-Inositol. 1D-myo-Inositol 3-phosphate + H2O <=> myo-Inositol + Orthophosphate (R01187, EC 3.1.3.25). Catalysed by myo-inositol-1(or 4)-monophosphatase: EFAU085_01257.
Inositol 1-phosphate => myo-Inositol. Inositol 1-phosphate + H2O <=> myo-Inositol + Orthophosphate (R01185, EC 3.1.3.25). Catalysed by myo-inositol-1(or 4)-monophosphatase: EFAU085_01257.
myo-Inositol <=> 2,4,6/3,5-Pentahydroxycyclohexanone. myo-Inositol + NAD+ <=> 2,4,6/3,5-Pentahydroxycyclohexanone + NADH + H+ (R01183, EC 1.1.1.18). Catalysed by myo-inositol 2-dehydrogenase / D-chiro-inositol 1-dehydrogenase: EFAU085_02854, EFAU085_02855.
2,4,6/3,5-Pentahydroxycyclohexanone <=> 3D-3,5/4-Trihydroxycyclohexane-1,2-dione. 2,4,6/3,5-Pentahydroxycyclohexanone <=> 3D-3,5/4-Trihydroxycyclohexane-1,2-dione + H2O (R02782, EC 4.2.1.44). Catalysed by inosose dehydratase: EFAU085_02853.
3D-3,5/4-Trihydroxycyclohexane-1,2-dione => 5-Deoxy-D-glucuronate. 3D-3,5/4-Trihydroxycyclohexane-1,2-dione + H2O <=> 5-Deoxy-D-glucuronate (R08603, EC 3.7.1.22). Catalysed by 3D-(3,5/4)-trihydroxycyclohexane-1,2-dione acylhydrolase (decyclizing): EFAU085_02860.
5-Deoxy-D-glucuronate <=> 2-Deoxy-5-keto-D-gluconic acid (R08503, EC 5.3.1.30). Catalysed by 5-deoxy-glucuronate isomerase: EFAU085_02859.
2-Deoxy-5-keto-D-gluconic acid => 2-Deoxy-5-keto-D-gluconic acid 6-phosphate. 2-Deoxy-5-keto-D-gluconic acid + ATP <=> 2-Deoxy-5-keto-D-gluconic acid 6-phosphate + ADP (R05661, EC 2.7.1.92). Catalysed by 5-dehydro-2-deoxygluconokinase: EFAU085_02861.
3-Oxopropanoate => Acetyl-CoA. 3-Oxopropanoate + CoA + NAD+ <=> Acetyl-CoA + CO2 + NADH + H+ (R00705, EC 1.2.1.18, 1.2.1.27). Catalysed by malonate-semialdehyde dehydrogenase (acetylating) / methylmalonate-semialdehyde dehydrogenase: EFAU085_02857.
3-Oxopropanoate => Acetyl-CoA. 3-Oxopropanoate + CoA + NADP+ <=> Acetyl-CoA + CO2 + NADPH + H+ (R00706, EC 1.2.1.18). Catalysed by malonate-semialdehyde dehydrogenase (acetylating) / methylmalonate-semialdehyde dehydrogenase: EFAU085_02857.
Glycerone phosphate => D-Glyceraldehyde 3-phosphate. D-Glyceraldehyde 3-phosphate <=> Glycerone phosphate (R01015, EC 5.3.1.1). Catalysed by triosephosphate isomerase (TIM): tpiA (EFAU085_02100).
myo-Inositol 4-phosphate => myo-Inositol. myo-Inositol 4-phosphate + H2O <=> myo-Inositol + Orthophosphate (R01186, EC 3.1.3.25). Catalysed by myo-inositol-1(or 4)-monophosphatase: EFAU085_01257.
1D-chiro-Inositol <=> 1-Keto-D-chiro-inositol. 1D-chiro-Inositol + NAD+ <=> 1-Keto-D-chiro-inositol + NADH + H+ (R09951, EC 1.1.1.369). Catalysed by myo-inositol 2-dehydrogenase / D-chiro-inositol 1-dehydrogenase: EFAU085_02854, EFAU085_02855.
